# Oxidative phosphorylation - Metapseudomonas furukawaii
KEGG pathway pfuw00190
Organism: Metapseudomonas furukawaii (Prokaryotes > Bacteria > other Gammaproteobacteria > Metapseudomonas)
Projected from a reference pathway through KEGG orthologs, so not all of it need apply to this organism.
Class: Metabolism > Energy metabolism

Reactions
* Succinate + Quinone => Fumarate + Hydroquinone. Quinone + Succinate <=> Hydroquinone + Fumarate (R02164, EC 1.3.5.1). Catalysed by succinate dehydrogenase flavoprotein subunit: KF707C_34000; succinate dehydrogenase iron-sulfur subunit: KF707C_33990; succinate dehydrogenase cytochrome b subunit: KF707C_34020; succinate dehydrogenase membrane anchor subunit: KF707C_34010.
* Ubiquinone + NADH + H+ => Ubiquinol + NAD+. Ubiquinone + NADH + H+ + 4 H+ <=> Ubiquinol + NAD+ + 4 H+ (R11945, EC 7.1.1.2). Catalysed by NADH-quinone oxidoreductase subunit A: KF707C_26380; NADH-quinone oxidoreductase subunit B: KF707C_26370; NADH-quinone oxidoreductase subunit E: KF707C_26350; NADH-quinone oxidoreductase subunit F: KF707C_26340; NADH-quinone oxidoreductase subunit G: KF707C_26330; NADH-quinone oxidoreductase subunit H: KF707C_26320; NADH-quinone oxidoreductase subunit I: KF707C_26310; NADH-quinone oxidoreductase subunit J: KF707C_26300; NADH-quinone oxidoreductase subunit K: KF707C_26290; NADH-quinone oxidoreductase subunit L: KF707C_26280; NADH-quinone oxidoreductase subunit M: KF707C_26270; NADH-quinone oxidoreductase subunit N: KF707C_26260; NADH-quinone oxidoreductase subunit C/D: KF707C_26360.

Other genes on the map
* KF707C_18670: cytochrome c oxidase subunit CcoN [K00404; EC 7.1.1.9]
* KF707C_18710: cytochrome c oxidase subunit CcoN [K00404; EC 7.1.1.9]
* KF707C_18660: cytochrome c oxidase subunit CcoO [K00405]
* KF707C_18700: cytochrome c oxidase subunit CcoO [K00405]
* KF707C_18640: cytochrome c oxidase subunit CcoP [K00406]
* KF707C_18680: cytochrome c oxidase subunit CcoP [K00406]
* KF707C_18650: cytochrome c oxidase subunit CcoQ [K00407]
* KF707C_18690: cytochrome c oxidase subunit CcoQ [K00407]
* KF707C_9850: ubiquinol-cytochrome c reductase iron-sulfur subunit [K00411; EC 7.1.1.8]
* KF707C_9860: ubiquinol--cytochrome c reductase [K00412]
* KF707C_9870: ubiquinol cytochrome c oxidoreductase [K00413]
* KF707C_8100: putative Cytochrome bd2 [K00425; EC 7.1.1.7]
* KF707C_8110: putative Cytochrome bd2 [K00426; EC 7.1.1.7]
* KF707C_54750: polyphosphate kinase [K00937; EC 2.7.4.1]
* KF707C_6990: inorganic pyrophosphatase [K01507; EC 3.6.1.1]
* KF707C_56870: ATP synthase alpha chain [K02111; EC 7.1.2.2, 7.2.2.1]
* KF707C_56850: ATP synthase beta chain [K02112; EC 7.1.2.2, 7.2.2.1]
* KF707C_56840: ATP synthase epsilon chain [K02114]
* KF707C_570: heme O synthase [K02257; EC 2.5.1.141]
* KF707C_510: cytochrome c oxidase assembly protein subunit 11 [K02258]
* KF707C_560: heme A synthase [K02259; EC 1.17.99.9]
* KF707C_27410: alternative cytochrome c oxidase polypeptide CoxN [K02274; EC 7.1.1.9]
* KF707C_500: cytochrome c oxidase polypeptide I [K02274; EC 7.1.1.9]
* KF707C_27400: alternative cytochrome c oxidase polypeptide CoxM [K02275; EC 7.1.1.9]
* KF707C_490: cytochrome c oxidase polypeptide II [K02275; EC 7.1.1.9]
* KF707C_27420: alternative cytochrome c oxidase polypeptide CoxO [K02276; EC 7.1.1.9]
* KF707C_27430: alternative cytochrome c oxidase polypeptide CoxP [K02276; EC 7.1.1.9]
* KF707C_520: cytochrome c oxidase polypeptide III [K02276; EC 7.1.1.9]
* KF707C_27440: putative subunit of Alternative cytochrome c oxidase [K02277; EC 7.1.1.9]
* KF707C_28020: NADH dehydrogenase [K03885; EC 1.6.5.9]
* KF707C_8770: NADH dehydrogenase [K03885; EC 1.6.5.9]
* KF707C_30360: cytochrome c2 [K08738]
* KF707C_37290: ABC-type amino acid transport, signal transduction systems [K08738]
* KF707C_41920: hypothetical protein [K22468; EC 2.7.4.34]

Modules complete in this genome
* Cytochrome c oxidase, cbb3-type (M00156)
* NADH:quinone oxidoreductase, prokaryotes (M00144)
* Succinate dehydrogenase, prokaryotes (M00149)
* Cytochrome bc1 complex respiratory unit (M00151)
* Cytochrome c oxidase, prokaryotes (M00155)
* F-type ATPase, prokaryotes and chloroplasts (M00157)
